# N-Glycan biosynthesis - Acyrthosiphon pisum (pea aphid)
KEGG pathway api00510
Organism: Acyrthosiphon pisum (pea aphid) (Eukaryotes > Animals > Insects > other Insecta)
Projected from a reference pathway through KEGG orthologs, so not all of it need apply to this organism.
Class: Metabolism > Glycan biosynthesis and metabolism

[N-glycan precursor biosynthesis (module M00055, complete in this genome)]
(1) Dolichyl phosphate => N-Acetyl-D-glucosaminyldiphosphodolichol. UDP-N-acetyl-alpha-D-glucosamine + Dolichyl phosphate <=> UMP + N-Acetyl-D-glucosaminyldiphosphodolichol (R05969, EC 2.7.8.15). Catalysed by UDP-N-acetylglucosamine--dolichyl-phosphate N-acetylglucosaminephosphotransferase: Alg7 (100165754).
(2) N-Acetyl-D-glucosaminyldiphosphodolichol => N,N'-Chitobiosyldiphosphodolichol. UDP-N-acetyl-D-glucosamine + N-Acetyl-D-glucosaminyldiphosphodolichol <=> UDP + N,N'-Chitobiosyldiphosphodolichol (R05970, EC 2.4.1.141). Catalysed by beta-1,4-N-acetylglucosaminyltransferase: Alg13 (100573207); beta-1,4-N-acetylglucosaminyltransferase: Alg14 (103309533).
(3) N,N'-Chitobiosyldiphosphodolichol => (GlcNAc)2 (Man)1 (PP-Dol)1. GDP-D-mannose + N,N'-Chitobiosyldiphosphodolichol <=> GDP + G00003 (R05972, EC 2.4.1.142). Catalysed by beta-1,4-mannosyltransferase: Alg1 (100166741).
(4) (GlcNAc)2 (Man)1 (PP-Dol)1 => (GlcNAc)2 (Man)2 (PP-Dol)1. GDP-D-mannose + G00003 <=> GDP + G00004 (R05973, EC 2.4.1.132). Catalysed by alpha-1,3/alpha-1,6-mannosyltransferase: Alg2 (100164916).
(5) (GlcNAc)2 (Man)2 (PP-Dol)1 => (GlcNAc)2 (Man)3 (PP-Dol)1. GDP-D-mannose + G00004 <=> GDP + G00005 (R06238, EC 2.4.1.257). Catalysed by alpha-1,3/alpha-1,6-mannosyltransferase: Alg2.
(6) (GlcNAc)2 (Man)3 (PP-Dol)1 => (GlcNAc)2 (Man)4 (PP-Dol)1. G00005 + GDP-D-mannose <=> G10526 + GDP (R06127, EC 2.4.1.131). Catalysed by alpha-1,2-mannosyltransferase: Alg11 (100168497).
(7) (GlcNAc)2 (Man)4 (PP-Dol)1 => (GlcNAc)2 (Man)5 (PP-Dol)1. G10526 + GDP-D-mannose <=> G00006 + GDP (R06128, EC 2.4.1.131). Catalysed by alpha-1,2-mannosyltransferase: Alg11.
(8) (GlcNAc)2 (Man)5 (PP-Dol)1 => (GlcNAc)2 (Man)6 (PP-Dol)1. Dolichyl phosphate D-mannose + G00006 <=> Dolichyl phosphate + G10595 (R06258, EC 2.4.1.258). Catalysed by alpha-1,3-mannosyltransferase: Alg3 (103308067).
(9) (GlcNAc)2 (Man)6 (PP-Dol)1 => (GlcNAc)2 (Man)7 (PP-Dol)1. Dolichyl phosphate D-mannose + G10595 <=> Dolichyl phosphate + G10596 (R06259, EC 2.4.1.259). Catalysed by alpha-1,2-mannosyltransferase: Alg9 (115033521).
(10) (GlcNAc)2 (Man)7 (PP-Dol)1 => (GlcNAc)2 (Man)8 (PP-Dol)1. Dolichyl phosphate D-mannose + G10596 <=> Dolichyl phosphate + G10597 (R06260, EC 2.4.1.260). Catalysed by alpha-1,6-mannosyltransferase: Alg12 (100160697).
(11) (GlcNAc)2 (Man)8 (PP-Dol)1 => (GlcNAc)2 (Man)9 (PP-Dol)1. Dolichyl phosphate D-mannose + G10597 <=> Dolichyl phosphate + G00007 (R06261, EC 2.4.1.261). Catalysed by alpha-1,2-mannosyltransferase: Alg9.
(12) From the substrate of step 1: Dolichyl phosphate => Dolichyl beta-D-glucosyl phosphate. UDP-glucose + Dolichyl phosphate <=> UDP + Dolichyl beta-D-glucosyl phosphate (R01005, EC 2.4.1.117). Catalysed by dolichyl-phosphate beta-glucosyltransferase: wol (100158832).
(13) Dolichyl beta-D-glucosyl phosphate + (GlcNAc)2 (Man)9 (PP-Dol)1 => (Glc)1 (GlcNAc)2 (Man)9 (PP-Dol)1. Dolichyl D-glucosyl phosphate + G00007 <=> Dolichyl phosphate + G10598 (R06262, EC 2.4.1.267). Catalysed by alpha-1,3-glucosyltransferase: gny (115032998).
(14) (Glc)1 (GlcNAc)2 (Man)9 (PP-Dol)1 => (Glc)2 (GlcNAc)2 (Man)9 (PP-Dol)1. Dolichyl D-glucosyl phosphate + G10598 <=> Dolichyl phosphate + G10599 (R06263, EC 2.4.1.265). Catalysed by alpha-1,3-glucosyltransferase: xit (103309064).
(15) (Glc)2 (GlcNAc)2 (Man)9 (PP-Dol)1 => (Glc)3 (GlcNAc)2 (Man)9 (PP-Dol)1. Dolichyl D-glucosyl phosphate + G10599 <=> Dolichyl phosphate + G00008 (R06264, EC 2.4.1.256). Catalysed by alpha-1,2-glucosyltransferase: Alg10 (100573721).

[N-glycan precursor trimming (module M00073, complete in this genome)]
(1) (Glc)3 (GlcNAc)2 (Man)9 (Asn)1 => (Glc)2 (GlcNAc)2 (Man)9 (Asn)1. H2O + G00009 <=> beta-D-Glucose + G00171 (R05979, EC 3.2.1.106). Catalysed by mannosyl-oligosaccharide glucosidase: GCS1 (100159015).
(2) (Glc)2 (GlcNAc)2 (Man)9 (Asn)1 => (Glc)1 (GlcNAc)2 (Man)9 (Asn)1. H2O + G00171 <=> D-Glucose + G00010 (R05980, EC 3.2.1.207). Catalysed by mannosyl-oligosaccharide alpha-1,3-glucosidase: GCS2alpha (100168783).
(3) (Glc)1 (GlcNAc)2 (Man)9 (Asn)1 => (GlcNAc)2 (Man)9 (Asn)1. H2O + G00010 <=> D-Glucose + G00011 (R05981, EC 3.2.1.207). Catalysed by mannosyl-oligosaccharide alpha-1,3-glucosidase: GCS2alpha.
(4) (GlcNAc)2 (Man)9 (Asn)1 => (GlcNAc)2 (Man)8 (Asn)1. H2O + G00011 <=> D-Mannose + G10694 (R06722, EC 3.2.1.209). Catalysed by endoplasmic reticulum Man9GlcNAc2 1,2-alpha-mannosidase: alpha-Man-Ib (100158868).
(5) (GlcNAc)2 (Man)8 (Asn)1 => (GlcNAc)2 (Man)5 (Asn)1. G10694 + 3 H2O <=> G00012 + 3 D-Mannose (R12479, EC 3.2.1.113). Catalysed by mannosyl-oligosaccharide alpha-1,2-mannosidase: alpha-Man-Ia (100163952).

[N-glycan biosynthesis, complex type (module M00075, partly present)]
(1) (GlcNAc)3 (Man)5 (Asn)1 => (GlcNAc)3 (Man)3 (Asn)1. G00013 + 2 H2O <=> G00014 + 2 alpha-D-Mannose (R05984, EC 3.2.1.114). Catalysed by alpha-mannosidase II: alpha-Man-IIa (100169064).
(2) (GlcNAc)3 (Man)3 (Asn)1 => (GlcNAc)4 (Man)3 (Asn)1. UDP-N-acetyl-D-glucosamine + G00014 <=> UDP + G00015 (R05985, EC 2.4.1.143). Catalysed by alpha-1,6-mannosyl-glycoprotein beta-1,2-N-acetylglucosaminyltransferase: 100159651, 100571720.
(3) (GlcNAc)4 (Man)3 (Asn)1 => (GlcNAc)5 (Man)3 (Asn)1. Reaction R05986. No gene is listed for this step.
(4) From the product of step 2: (GlcNAc)4 (Man)3 (Asn)1 => (GlcNAc)5 (Man)3 (Asn)1. UDP-N-acetyl-D-glucosamine + G00015 <=> UDP + G00020 (R05987, EC 2.4.1.145). Catalysed by alpha-1,3-mannosylglycoprotein beta-1,4-N-acetylglucosaminyltransferase A/B: 100162885, 100169612.
(5) (GlcNAc)5 (Man)3 (Asn)1 => (GlcNAc)6 (Man)3 (Asn)1. Reaction R05991. No gene is listed for this step.
(6) (GlcNAc)6 (Man)3 (Asn)1 => (GlcNAc)7 (Man)3 (Asn)1. Reaction R05992. No gene is listed for this step.
(7) From the product of step 2: (GlcNAc)4 (Man)3 (Asn)1 => Core fucose. GDP-L-fucose + G00015 <=> GDP + Core fucose (R05988, EC 2.4.1.68). Catalysed by glycoprotein 6-alpha-L-fucosyltransferase: 100160201, 100163054, 100166386, 100166412, 100166593, 100166919, 100168928, 100169218.
(8) Core fucose => (Gal)2 (GlcNAc)4 (LFuc)1 (Man)3 (Asn)1. 2 UDP-D-galactose + Core fucose <=> 2 UDP + G00017 (R05989, EC 2.4.1.38). Catalysed by beta-1,4-galactosyltransferase 1: NV135 (100302475).
(9) (Gal)2 (GlcNAc)4 (LFuc)1 (Man)3 (Asn)1 => DS 3. Reaction R05990. No gene is listed for this step.

[Further reactions]
  (Glc)3 (GlcNAc)2 (Man)9 (PP-Dol)1 + Protein asparagine => Dolichyl diphosphate + (Glc)3 (GlcNAc)2 (Man)9 (Asn)1. Protein asparagine + G00008 <=> Dolichyl diphosphate + G00009 (R05976, EC 2.4.99.18). Catalysed by dolichyl-diphosphooligosaccharide---protein glycosyltransferase subunit 4: 100188938; dolichyl-diphosphooligosaccharide---protein glycosyltransferase: Stt3B (100163072), Stt3A (100168884); dolichyl-diphosphooligosaccharide---protein glycosyltransferase subunit 1 (ribophorin I): 103308888; dolichyl-diphosphooligosaccharide---protein glycosyltransferase subunit 2 (ribophorin II): OstDelta (100161796); dolichyl-diphosphooligosaccharide---protein glycosyltransferase subunit DAD1/OST2: Dad1 (100158788); dolichyl-diphosphooligosaccharide---protein glycosyltransferase subunit DDOST/WBP1: Ost48 (100572249); dolichyl-diphosphooligosaccharide---protein glycosyltransferase subunit MAGT1/TUSC3: Ostgamma (100160050); oligosaccharyltransferase complex subunit OSTC: 100164252; transmembrane protein 258: kud (103310010); dolichyl-diphosphooligosaccharide--protein glycosyltransferase subunit KCP2: 100161598.
  Dolichol => Dolichyl phosphate. CTP + Dolichol <=> CDP + Dolichyl phosphate (R01018, EC 2.7.1.108). Catalysed by dolichol kinase: Dolk (103310394).
  GDP-mannose + Dolichyl phosphate => Dolichyl phosphate D-mannose. GDP-mannose + Dolichyl phosphate <=> GDP + Dolichyl phosphate D-mannose (R01009, EC 2.4.1.83). Catalysed by dolichol-phosphate mannosyltransferase: Dpm1 (100168950); dolichol-phosphate mannosyltransferase subunit 3: Dpm3 (100573023).
  (GlcNAc)2 (Man)5 (Asn)1 => (GlcNAc)3 (Man)5 (Asn)1. UDP-N-acetyl-D-glucosamine + G00012 <=> UDP + G00013 (R05983, EC 2.4.1.101). Catalysed by alpha-1,3-mannosyl-glycoprotein beta-1,2-N-acetylglucosaminyltransferase: 100160307.
  Dolichyl diphosphate => Dolichyl phosphate. Dolichyl diphosphate + H2O <=> Dolichyl phosphate + Orthophosphate (R01004, EC 3.6.1.43). Catalysed by dolichyldiphosphatase: 100158803.
  Polyprenol => Dolichol. Dolichol + NADP+ <=> Polyprenol + NADPH + H+ (R12299, EC 1.3.1.94). Catalysed by 3-oxo-5-alpha-steroid 4-dehydrogenase 3 / polyprenol reductase: 100167163, 103310029.
  ditrans,polycis-Polyprenal => Dolichal. Dolichal + NADP+ <=> ditrans,polycis-Polyprenal + NADPH + H+ (R13444, EC 1.3.1.94). Catalysed by 3-oxo-5-alpha-steroid 4-dehydrogenase 3 / polyprenol reductase: 100167163, 103310029.

[Interactions and regulation (reference wiring, genes placed by orthology)]
  alpha-Man-Ib is linked to alpha-Man-Ia (relation type not given).
  alpha-Man-Ia is linked to 100160307 [MGAT1] (relation type not given).

[Modules complete in this genome]
  N-glycan precursor biosynthesis (M00055)
  N-glycosylation by oligosaccharyltransferase (M00072)
  N-glycan precursor trimming (M00073)
